# maker-scaffold03472-augustus-gene-0.14 targets (part 22 of 24)

Organism: Castanea mollissima
Source: PlantRegMap

Genes with the motif in their promoter, continued:
maker-scaffold15499-snap-gene-0.4, maker-scaffold15501-augustus-gene-0.5, maker-scaffold15514-snap-gene-0.6, maker-scaffold15515-augustus-gene-0.6, maker-scaffold15516-augustus-gene-0.5, maker-scaffold15516-snap-gene-0.6, maker-scaffold15523-augustus-gene-0.12, maker-scaffold15528-snap-gene-0.9, maker-scaffold15561-augustus-gene-0.3, maker-scaffold15568-augustus-gene-0.6, maker-scaffold15581-snap-gene-0.4, maker-scaffold15610-augustus-gene-0.5, maker-scaffold15613-snap-gene-0.6, maker-scaffold15618-snap-gene-0.6, maker-scaffold15624-augustus-gene-0.7, maker-scaffold15629-snap-gene-0.6, maker-scaffold15636-augustus-gene-0.5, maker-scaffold15687-snap-gene-0.7, maker-scaffold15704-augustus-gene-0.2, maker-scaffold15716-augustus-gene-0.8, maker-scaffold15731-snap-gene-0.8, maker-scaffold15767-snap-gene-0.8, maker-scaffold15768-augustus-gene-0.2, maker-scaffold15772-augustus-gene-0.2, maker-scaffold15786-snap-gene-0.8,
maker-scaffold15831-augustus-gene-0.6, maker-scaffold15831-snap-gene-0.7, maker-scaffold15846-augustus-gene-0.3, maker-scaffold15858-augustus-gene-0.3, maker-scaffold15859-augustus-gene-0.3, maker-scaffold15860-snap-gene-0.5, maker-scaffold15866-snap-gene-0.10, maker-scaffold15870-augustus-gene-0.6, maker-scaffold15871-snap-gene-0.8, maker-scaffold15889-augustus-gene-0.3, maker-scaffold15901-snap-gene-0.6, maker-scaffold15914-snap-gene-0.9, maker-scaffold15916-snap-gene-0.5, maker-scaffold15930-augustus-gene-0.3, maker-scaffold15937-snap-gene-0.4, maker-scaffold15941-snap-gene-0.3, maker-scaffold15947-snap-gene-0.5, maker-scaffold15950-snap-gene-0.6, maker-scaffold15967-augustus-gene-0.4, maker-scaffold15973-augustus-gene-0.6, maker-scaffold15976-augustus-gene-0.4, maker-scaffold15991-augustus-gene-0.2, maker-scaffold15994-augustus-gene-0.4, maker-scaffold15999-augustus-gene-0.5, maker-scaffold16009-snap-gene-0.5,
maker-scaffold16015-snap-gene-0.10, maker-scaffold16016-augustus-gene-0.5, maker-scaffold16034-snap-gene-0.6, maker-scaffold16038-snap-gene-0.3, maker-scaffold16039-snap-gene-0.5, maker-scaffold16040-snap-gene-0.7, maker-scaffold16046-snap-gene-0.1, maker-scaffold16060-snap-gene-0.7, maker-scaffold16063-augustus-gene-0.4, maker-scaffold16064-snap-gene-0.4, maker-scaffold16065-augustus-gene-0.4, maker-scaffold16078-augustus-gene-0.5, maker-scaffold16081-augustus-gene-0.6, maker-scaffold16081-snap-gene-0.7, maker-scaffold16089-augustus-gene-0.4, maker-scaffold16093-augustus-gene-0.4, maker-scaffold16102-snap-gene-0.8, maker-scaffold16119-snap-gene-0.10, maker-scaffold16120-augustus-gene-0.4, maker-scaffold16129-augustus-gene-0.4, maker-scaffold16132-snap-gene-0.4, maker-scaffold16170-augustus-gene-0.4, maker-scaffold16171-snap-gene-0.4, maker-scaffold16175-snap-gene-0.6, maker-scaffold16190-augustus-gene-0.5,
maker-scaffold16194-snap-gene-0.4, maker-scaffold16197-augustus-gene-0.4, maker-scaffold16198-augustus-gene-0.4, maker-scaffold16204-snap-gene-0.7, maker-scaffold16215-snap-gene-0.2, maker-scaffold16216-augustus-gene-0.6, maker-scaffold16248-augustus-gene-0.2, maker-scaffold16271-augustus-gene-0.7, maker-scaffold16273-snap-gene-0.8, maker-scaffold16283-snap-gene-0.8, maker-scaffold16284-augustus-gene-0.3, maker-scaffold16288-snap-gene-0.5, maker-scaffold16308-augustus-gene-0.4, maker-scaffold16317-snap-gene-0.5, maker-scaffold16319-snap-gene-0.6, maker-scaffold16324-snap-gene-0.8, maker-scaffold16332-snap-gene-0.4, maker-scaffold16349-augustus-gene-0.3, maker-scaffold16360-snap-gene-0.6, maker-scaffold16360-snap-gene-0.7, maker-scaffold16361-snap-gene-0.6, maker-scaffold16363-snap-gene-0.12, maker-scaffold16379-augustus-gene-0.2, maker-scaffold16396-snap-gene-0.6, maker-scaffold16400-augustus-gene-0.2,
maker-scaffold16401-snap-gene-0.6, maker-scaffold16404-snap-gene-0.6, maker-scaffold16404-snap-gene-0.8, maker-scaffold16405-augustus-gene-0.8, maker-scaffold16412-snap-gene-0.10, maker-scaffold16412-snap-gene-0.9, maker-scaffold16428-snap-gene-0.6, maker-scaffold16429-snap-gene-0.6, maker-scaffold16437-snap-gene-0.5, maker-scaffold16469-snap-gene-0.3, maker-scaffold16481-augustus-gene-0.3, maker-scaffold16527-augustus-gene-0.5, maker-scaffold16534-snap-gene-0.4, maker-scaffold16535-snap-gene-0.7, maker-scaffold16540-snap-gene-0.4, maker-scaffold16544-snap-gene-0.3, maker-scaffold16572-snap-gene-0.7, maker-scaffold16573-snap-gene-0.4, maker-scaffold16581-augustus-gene-0.4, maker-scaffold16605-snap-gene-0.5, maker-scaffold16624-augustus-gene-0.3, maker-scaffold16628-augustus-gene-0.11, maker-scaffold16629-augustus-gene-0.7, maker-scaffold16632-snap-gene-0.7, maker-scaffold16636-snap-gene-0.2,
maker-scaffold16642-snap-gene-0.4, maker-scaffold16661-augustus-gene-0.6, maker-scaffold16665-snap-gene-0.3, maker-scaffold16700-snap-gene-0.4, maker-scaffold16712-augustus-gene-0.0, maker-scaffold16726-snap-gene-0.7, maker-scaffold16738-snap-gene-0.4, maker-scaffold16745-augustus-gene-0.6, maker-scaffold16749-augustus-gene-0.4, maker-scaffold16749-snap-gene-0.5, maker-scaffold16754-augustus-gene-0.6, maker-scaffold16777-snap-gene-0.9, maker-scaffold16778-snap-gene-0.3, maker-scaffold16779-snap-gene-0.3, maker-scaffold16798-snap-gene-0.5, maker-scaffold16852-snap-gene-0.5, maker-scaffold16854-snap-gene-0.9, maker-scaffold16864-augustus-gene-0.8, maker-scaffold16869-augustus-gene-0.6, maker-scaffold16869-snap-gene-0.7, maker-scaffold16897-snap-gene-0.4, maker-scaffold16914-snap-gene-0.3, maker-scaffold16915-augustus-gene-0.5, maker-scaffold16922-augustus-gene-0.4, maker-scaffold16945-augustus-gene-0.2,
maker-scaffold16952-snap-gene-0.4, maker-scaffold16955-augustus-gene-0.3, maker-scaffold16957-augustus-gene-0.4, maker-scaffold16959-snap-gene-0.2, maker-scaffold16972-augustus-gene-0.2, maker-scaffold16975-augustus-gene-0.2, maker-scaffold17003-augustus-gene-0.2, maker-scaffold17005-augustus-gene-0.6, maker-scaffold17015-snap-gene-0.5, maker-scaffold17016-snap-gene-0.5, maker-scaffold17031-snap-gene-0.6, maker-scaffold17037-snap-gene-0.5, maker-scaffold17038-augustus-gene-0.3, maker-scaffold17044-snap-gene-0.12, maker-scaffold17049-snap-gene-0.7, maker-scaffold17112-augustus-gene-0.3, maker-scaffold17120-snap-gene-0.4, maker-scaffold17132-augustus-gene-0.2, maker-scaffold17145-snap-gene-0.6, maker-scaffold17151-snap-gene-0.3, maker-scaffold17153-snap-gene-0.3, maker-scaffold17157-snap-gene-0.6, maker-scaffold17172-augustus-gene-0.8, maker-scaffold17183-augustus-gene-0.5, maker-scaffold17191-augustus-gene-0.2,
maker-scaffold17204-snap-gene-0.4, maker-scaffold17214-augustus-gene-0.4, maker-scaffold17222-snap-gene-0.4, maker-scaffold17227-snap-gene-0.3, maker-scaffold17239-snap-gene-0.4, maker-scaffold17252-augustus-gene-0.3, maker-scaffold17259-snap-gene-0.5, maker-scaffold17289-augustus-gene-0.3, maker-scaffold17290-snap-gene-0.3, maker-scaffold17291-augustus-gene-0.6, maker-scaffold17306-snap-gene-0.3, maker-scaffold17313-snap-gene-0.5, maker-scaffold17314-augustus-gene-0.6, maker-scaffold17315-augustus-gene-0.5, maker-scaffold17335-snap-gene-0.6, maker-scaffold17354-augustus-gene-0.3, maker-scaffold17361-snap-gene-0.6, maker-scaffold17371-snap-gene-0.5, maker-scaffold17380-snap-gene-0.2, maker-scaffold17397-snap-gene-0.7, maker-scaffold17410-snap-gene-0.4, maker-scaffold17420-snap-gene-0.5, maker-scaffold17442-augustus-gene-0.3, maker-scaffold17444-augustus-gene-0.4, maker-scaffold17475-augustus-gene-0.2,
maker-scaffold17476-snap-gene-0.6, maker-scaffold17502-snap-gene-0.5, maker-scaffold17517-augustus-gene-0.4, maker-scaffold17541-snap-gene-0.4, maker-scaffold17543-augustus-gene-0.3, maker-scaffold17553-augustus-gene-0.2, maker-scaffold17562-snap-gene-0.6, maker-scaffold17578-snap-gene-0.4, maker-scaffold17580-snap-gene-0.6, maker-scaffold17583-augustus-gene-0.2, maker-scaffold17585-augustus-gene-0.4, maker-scaffold17596-augustus-gene-0.2, maker-scaffold17602-augustus-gene-0.4, maker-scaffold17608-snap-gene-0.5, maker-scaffold17611-augustus-gene-0.4, maker-scaffold17614-augustus-gene-0.4, maker-scaffold17617-snap-gene-0.10, maker-scaffold17645-augustus-gene-0.2, maker-scaffold17654-augustus-gene-0.3, maker-scaffold17655-augustus-gene-0.5, maker-scaffold17658-snap-gene-0.4, maker-scaffold17658-snap-gene-0.5, maker-scaffold17700-augustus-gene-0.5, maker-scaffold17732-augustus-gene-0.9, maker-scaffold17735-snap-gene-0.7,
maker-scaffold17743-snap-gene-0.3, maker-scaffold17751-snap-gene-0.3, maker-scaffold17752-snap-gene-0.4, maker-scaffold17763-snap-gene-0.3, maker-scaffold17774-augustus-gene-0.2, maker-scaffold17774-augustus-gene-0.3, maker-scaffold17786-snap-gene-0.7, maker-scaffold17790-augustus-gene-0.3, maker-scaffold17792-snap-gene-0.5, maker-scaffold17803-augustus-gene-0.3, maker-scaffold17812-snap-gene-0.6, maker-scaffold17823-snap-gene-0.7, maker-scaffold17830-augustus-gene-0.4, maker-scaffold17839-augustus-gene-0.2, maker-scaffold17841-augustus-gene-0.7, maker-scaffold17841-snap-gene-0.8, maker-scaffold17852-snap-gene-0.3, maker-scaffold17901-snap-gene-0.4, maker-scaffold17909-snap-gene-0.5, maker-scaffold17915-augustus-gene-0.7, maker-scaffold17933-snap-gene-0.4, maker-scaffold17937-snap-gene-0.6, maker-scaffold17950-snap-gene-0.2, maker-scaffold17952-augustus-gene-0.2, maker-scaffold17968-augustus-gene-0.5,
maker-scaffold17971-snap-gene-0.9, maker-scaffold17995-augustus-gene-0.0, maker-scaffold18010-augustus-gene-0.2, maker-scaffold18017-snap-gene-0.4, maker-scaffold18048-augustus-gene-0.3, maker-scaffold18070-snap-gene-0.2, maker-scaffold18084-augustus-gene-0.3, maker-scaffold18087-snap-gene-0.3, maker-scaffold18092-snap-gene-0.4, maker-scaffold18102-augustus-gene-0.2, maker-scaffold18110-snap-gene-0.3, maker-scaffold18112-snap-gene-0.7, maker-scaffold18125-snap-gene-0.2, maker-scaffold18127-snap-gene-0.8, maker-scaffold18129-snap-gene-0.4, maker-scaffold18217-augustus-gene-0.4, maker-scaffold18225-augustus-gene-0.3, maker-scaffold18250-augustus-gene-0.0, maker-scaffold18254-snap-gene-0.3, maker-scaffold18330-snap-gene-0.3, maker-scaffold18349-augustus-gene-0.3, maker-scaffold18350-augustus-gene-0.3, maker-scaffold18360-augustus-gene-0.4, maker-scaffold18366-augustus-gene-0.2, maker-scaffold18367-augustus-gene-0.6,
maker-scaffold18376-snap-gene-0.4, maker-scaffold18381-snap-gene-0.8, maker-scaffold18383-snap-gene-0.4, maker-scaffold18391-snap-gene-0.8, maker-scaffold18399-snap-gene-0.10, maker-scaffold18402-augustus-gene-0.6, maker-scaffold18402-augustus-gene-0.7, maker-scaffold18424-augustus-gene-0.5, maker-scaffold18450-augustus-gene-0.5, maker-scaffold18454-augustus-gene-0.3, maker-scaffold18457-snap-gene-0.6, maker-scaffold18459-snap-gene-0.3, maker-scaffold18474-augustus-gene-0.2, maker-scaffold18478-snap-gene-0.5, maker-scaffold18494-augustus-gene-0.2, maker-scaffold18508-snap-gene-0.3, maker-scaffold18516-snap-gene-0.5, maker-scaffold18561-snap-gene-0.8, maker-scaffold18568-augustus-gene-0.3, maker-scaffold18576-snap-gene-0.3, maker-scaffold18586-snap-gene-0.7, maker-scaffold18589-augustus-gene-0.2, maker-scaffold18601-snap-gene-0.7, maker-scaffold18602-augustus-gene-0.5, maker-scaffold18614-snap-gene-0.4,
maker-scaffold18635-augustus-gene-0.2, maker-scaffold18644-augustus-gene-0.2, maker-scaffold18672-augustus-gene-0.4, maker-scaffold18685-augustus-gene-0.2, maker-scaffold18714-snap-gene-0.2, maker-scaffold18715-augustus-gene-0.2, maker-scaffold18721-augustus-gene-0.3, maker-scaffold18723-augustus-gene-0.2, maker-scaffold18728-snap-gene-0.5, maker-scaffold18731-snap-gene-0.6, maker-scaffold18736-snap-gene-0.6, maker-scaffold18745-snap-gene-0.9, maker-scaffold18753-snap-gene-0.7, maker-scaffold18761-augustus-gene-0.3, maker-scaffold18769-augustus-gene-0.4, maker-scaffold18790-augustus-gene-0.4, maker-scaffold18795-snap-gene-0.3, maker-scaffold18811-augustus-gene-0.5, maker-scaffold18811-snap-gene-0.6, maker-scaffold18815-augustus-gene-0.5, maker-scaffold18849-snap-gene-0.5, maker-scaffold18854-snap-gene-0.4, maker-scaffold18860-augustus-gene-0.2, maker-scaffold18863-augustus-gene-0.3, maker-scaffold18884-snap-gene-0.3,
maker-scaffold18892-augustus-gene-0.4, maker-scaffold18901-snap-gene-0.4, maker-scaffold18908-snap-gene-0.2, maker-scaffold18909-snap-gene-0.1, maker-scaffold18911-snap-gene-0.4, maker-scaffold18933-augustus-gene-0.4, maker-scaffold18935-snap-gene-0.3, maker-scaffold18970-snap-gene-0.5, maker-scaffold18979-snap-gene-0.4, maker-scaffold18982-snap-gene-0.6, maker-scaffold18986-snap-gene-0.2, maker-scaffold19005-snap-gene-0.3, maker-scaffold19007-augustus-gene-0.4, maker-scaffold19045-snap-gene-0.5, maker-scaffold19066-snap-gene-0.4, maker-scaffold19094-snap-gene-0.7, maker-scaffold19096-augustus-gene-0.4, maker-scaffold19099-augustus-gene-0.2, maker-scaffold19124-snap-gene-0.3, maker-scaffold19126-snap-gene-0.3, maker-scaffold19136-augustus-gene-0.3, maker-scaffold19167-snap-gene-0.4, maker-scaffold19179-snap-gene-0.5, maker-scaffold19188-snap-gene-0.4, maker-scaffold19202-augustus-gene-0.3,
maker-scaffold19223-augustus-gene-0.4, maker-scaffold19225-snap-gene-0.7, maker-scaffold19230-augustus-gene-0.6, maker-scaffold19248-snap-gene-0.4, maker-scaffold19249-snap-gene-0.4, maker-scaffold19254-augustus-gene-0.5, maker-scaffold19255-augustus-gene-0.3, maker-scaffold19259-snap-gene-0.4, maker-scaffold19270-augustus-gene-0.5, maker-scaffold19274-augustus-gene-0.3, maker-scaffold19306-snap-gene-0.3, maker-scaffold19317-snap-gene-0.7, maker-scaffold19319-augustus-gene-0.2, maker-scaffold19357-snap-gene-0.3, maker-scaffold19403-snap-gene-0.7, maker-scaffold19416-snap-gene-0.5, maker-scaffold19423-augustus-gene-0.3, maker-scaffold19425-snap-gene-0.4, maker-scaffold19484-snap-gene-0.5, maker-scaffold19500-snap-gene-0.4, maker-scaffold19556-augustus-gene-0.4, maker-scaffold19597-snap-gene-0.4, maker-scaffold19632-augustus-gene-0.2, maker-scaffold19633-augustus-gene-0.4, maker-scaffold19635-augustus-gene-0.2,
maker-scaffold19639-augustus-gene-0.2, maker-scaffold19642-snap-gene-0.3, maker-scaffold19654-augustus-gene-0.3, maker-scaffold19673-augustus-gene-0.0, maker-scaffold19679-augustus-gene-0.4, maker-scaffold19685-augustus-gene-0.3, maker-scaffold19713-augustus-gene-0.2, maker-scaffold19714-augustus-gene-0.2, maker-scaffold19727-augustus-gene-0.2, maker-scaffold19738-augustus-gene-0.2, maker-scaffold19763-augustus-gene-0.3, maker-scaffold19766-augustus-gene-0.4, maker-scaffold19822-augustus-gene-0.2, maker-scaffold19826-augustus-gene-0.2, maker-scaffold19835-augustus-gene-0.2, maker-scaffold19848-snap-gene-0.7, maker-scaffold19856-snap-gene-0.3, maker-scaffold19876-augustus-gene-0.2, maker-scaffold19882-snap-gene-0.7, maker-scaffold19882-snap-gene-0.8, maker-scaffold19896-snap-gene-0.3, maker-scaffold19915-snap-gene-0.5, maker-scaffold19921-augustus-gene-0.4, maker-scaffold19932-snap-gene-0.5, maker-scaffold19940-snap-gene-0.4,
maker-scaffold19943-snap-gene-0.5, maker-scaffold19957-augustus-gene-0.2, maker-scaffold19960-augustus-gene-0.2, maker-scaffold19964-augustus-gene-0.4, maker-scaffold19990-snap-gene-0.5, maker-scaffold20003-snap-gene-0.5, maker-scaffold20015-augustus-gene-0.4, maker-scaffold20019-snap-gene-0.1, maker-scaffold20047-snap-gene-0.5, maker-scaffold20055-snap-gene-0.5, maker-scaffold20100-snap-gene-0.4, maker-scaffold20130-snap-gene-0.5, maker-scaffold20184-snap-gene-0.5, maker-scaffold20208-snap-gene-0.4, maker-scaffold20232-augustus-gene-0.3, maker-scaffold20242-snap-gene-0.3, maker-scaffold20265-snap-gene-0.3, maker-scaffold20290-snap-gene-0.4, maker-scaffold20298-augustus-gene-0.4, maker-scaffold20298-snap-gene-0.5, maker-scaffold20304-augustus-gene-0.5, maker-scaffold20307-snap-gene-0.4, maker-scaffold20324-snap-gene-0.3, maker-scaffold20328-augustus-gene-0.6, maker-scaffold20357-snap-gene-0.4,
maker-scaffold20386-augustus-gene-0.3, maker-scaffold20390-augustus-gene-0.3, maker-scaffold20397-snap-gene-0.3, maker-scaffold20437-augustus-gene-0.2, maker-scaffold20458-snap-gene-0.5, maker-scaffold20459-augustus-gene-0.2, maker-scaffold20468-snap-gene-0.4, maker-scaffold20511-augustus-gene-0.6, maker-scaffold20559-snap-gene-0.7, maker-scaffold20581-augustus-gene-0.4, maker-scaffold20624-augustus-gene-0.4, maker-scaffold20660-augustus-gene-0.1, maker-scaffold20687-augustus-gene-0.3, maker-scaffold20706-snap-gene-0.5, maker-scaffold20715-augustus-gene-0.2, maker-scaffold20749-augustus-gene-0.1, maker-scaffold20750-snap-gene-0.4, maker-scaffold20760-augustus-gene-0.3, maker-scaffold20796-augustus-gene-0.3, maker-scaffold20800-snap-gene-0.4, maker-scaffold20801-snap-gene-0.1, maker-scaffold20830-augustus-gene-0.2, maker-scaffold20853-augustus-gene-0.3, maker-scaffold20874-snap-gene-0.7, maker-scaffold20880-augustus-gene-0.6,
maker-scaffold20897-snap-gene-0.3, maker-scaffold20904-augustus-gene-0.6, maker-scaffold20909-snap-gene-0.6, maker-scaffold20918-snap-gene-0.4, maker-scaffold20937-augustus-gene-0.3, maker-scaffold20981-augustus-gene-0.3, maker-scaffold20983-augustus-gene-0.4, maker-scaffold20990-augustus-gene-0.3, maker-scaffold20998-augustus-gene-0.0, maker-scaffold21010-snap-gene-0.4, maker-scaffold21081-augustus-gene-0.4, maker-scaffold21231-augustus-gene-0.4, maker-scaffold21259-snap-gene-0.0, maker-scaffold21269-snap-gene-0.3, maker-scaffold21280-snap-gene-0.6, maker-scaffold21292-augustus-gene-0.3, maker-scaffold21319-augustus-gene-0.3, maker-scaffold21347-snap-gene-0.4, maker-scaffold21375-snap-gene-0.3, maker-scaffold21413-augustus-gene-0.6, maker-scaffold21422-snap-gene-0.2, maker-scaffold21462-snap-gene-0.3, maker-scaffold21473-snap-gene-0.4, maker-scaffold21510-snap-gene-0.5, maker-scaffold21542-snap-gene-0.3,
maker-scaffold21552-snap-gene-0.3, maker-scaffold21580-augustus-gene-0.2, maker-scaffold21625-snap-gene-0.5, maker-scaffold21629-augustus-gene-0.3, maker-scaffold21651-augustus-gene-0.2, maker-scaffold21660-snap-gene-0.5, maker-scaffold21668-augustus-gene-0.2, maker-scaffold21689-snap-gene-0.1, maker-scaffold21703-snap-gene-0.4, maker-scaffold21710-snap-gene-0.5, maker-scaffold21819-snap-gene-0.2, maker-scaffold21823-augustus-gene-0.4, maker-scaffold21827-augustus-gene-0.2, maker-scaffold21844-augustus-gene-0.3, maker-scaffold21853-snap-gene-0.3, maker-scaffold21861-snap-gene-0.1, maker-scaffold21868-snap-gene-0.4, maker-scaffold21884-snap-gene-0.4, maker-scaffold21893-augustus-gene-0.5, maker-scaffold21901-augustus-gene-0.4, maker-scaffold21916-snap-gene-0.2, maker-scaffold21923-augustus-gene-0.2, maker-scaffold21929-augustus-gene-0.2, maker-scaffold21948-augustus-gene-0.1, maker-scaffold21950-snap-gene-0.5,
maker-scaffold21991-snap-gene-0.4, maker-scaffold21994-augustus-gene-0.6, maker-scaffold22071-augustus-gene-0.1, maker-scaffold22083-augustus-gene-0.4, maker-scaffold22091-snap-gene-0.3, maker-scaffold22132-augustus-gene-0.1, maker-scaffold22139-augustus-gene-0.5, maker-scaffold22171-snap-gene-0.3, maker-scaffold22239-augustus-gene-0.4, maker-scaffold22247-augustus-gene-0.4, maker-scaffold22249-snap-gene-0.3, maker-scaffold22301-snap-gene-0.4, maker-scaffold22322-augustus-gene-0.3, maker-scaffold22364-snap-gene-0.8, maker-scaffold22377-snap-gene-0.3, maker-scaffold22384-snap-gene-0.5, maker-scaffold22406-snap-gene-0.6, maker-scaffold22420-augustus-gene-0.2, maker-scaffold22432-augustus-gene-0.2, maker-scaffold22449-snap-gene-0.4, maker-scaffold22517-augustus-gene-0.6, maker-scaffold22534-augustus-gene-0.2, maker-scaffold22548-augustus-gene-0.2, maker-scaffold22594-snap-gene-0.1, maker-scaffold22601-augustus-gene-0.2,
maker-scaffold22651-augustus-gene-0.3, maker-scaffold22660-snap-gene-0.3, maker-scaffold22662-snap-gene-0.4, maker-scaffold22664-augustus-gene-0.3, maker-scaffold22684-augustus-gene-0.3, maker-scaffold22684-snap-gene-0.6, maker-scaffold22700-augustus-gene-0.0, maker-scaffold22709-augustus-gene-0.1, maker-scaffold22719-augustus-gene-0.4, maker-scaffold22754-augustus-gene-0.2, maker-scaffold22762-snap-gene-0.5, maker-scaffold22764-augustus-gene-0.4, maker-scaffold22799-snap-gene-0.5, maker-scaffold22800-snap-gene-0.6, maker-scaffold22808-snap-gene-0.5, maker-scaffold22860-augustus-gene-0.1, maker-scaffold22871-augustus-gene-0.3, maker-scaffold22960-augustus-gene-0.2, maker-scaffold22984-snap-gene-0.3, maker-scaffold23000-snap-gene-0.6, maker-scaffold23019-augustus-gene-0.5, maker-scaffold23046-augustus-gene-0.1, maker-scaffold23066-snap-gene-0.3, maker-scaffold23096-augustus-gene-0.3, maker-scaffold23118-snap-gene-0.4,
maker-scaffold23127-augustus-gene-0.2, maker-scaffold23143-augustus-gene-0.3, maker-scaffold23182-snap-gene-0.5, maker-scaffold23187-augustus-gene-0.2, maker-scaffold23214-snap-gene-0.3, maker-scaffold23222-snap-gene-0.5, maker-scaffold23234-snap-gene-0.1, maker-scaffold23242-snap-gene-0.4, maker-scaffold23268-snap-gene-0.6, maker-scaffold23371-augustus-gene-0.4, maker-scaffold23450-snap-gene-0.3, maker-scaffold23470-snap-gene-0.3, maker-scaffold23477-augustus-gene-0.2, maker-scaffold23518-augustus-gene-0.7, maker-scaffold23525-augustus-gene-0.3, maker-scaffold23573-augustus-gene-0.4, maker-scaffold23616-snap-gene-0.3, maker-scaffold23634-augustus-gene-0.1, maker-scaffold23648-snap-gene-0.4, maker-scaffold23652-augustus-gene-0.4, maker-scaffold23660-augustus-gene-0.3, maker-scaffold23714-snap-gene-0.3, maker-scaffold23715-augustus-gene-0.2, maker-scaffold23726-snap-gene-0.3, maker-scaffold23752-augustus-gene-0.2,
maker-scaffold23789-snap-gene-0.3, maker-scaffold23873-snap-gene-0.3, maker-scaffold23887-augustus-gene-0.2, maker-scaffold23901-snap-gene-0.3, maker-scaffold23902-augustus-gene-0.1, maker-scaffold23908-snap-gene-0.6, maker-scaffold23923-augustus-gene-0.3, maker-scaffold23975-augustus-gene-0.2, maker-scaffold23975-snap-gene-0.3, maker-scaffold24023-snap-gene-0.2, maker-scaffold24076-augustus-gene-0.2, maker-scaffold24090-snap-gene-0.5, maker-scaffold24104-augustus-gene-0.2, maker-scaffold24105-snap-gene-0.5, maker-scaffold24114-snap-gene-0.4, maker-scaffold24142-augustus-gene-0.2, maker-scaffold24171-snap-gene-0.3, maker-scaffold24201-snap-gene-0.4, maker-scaffold24211-augustus-gene-0.4, maker-scaffold24231-snap-gene-0.3, maker-scaffold24246-snap-gene-0.3, maker-scaffold24313-snap-gene-0.5, maker-scaffold24370-augustus-gene-0.3, maker-scaffold24417-snap-gene-0.4, maker-scaffold24537-snap-gene-0.3,
maker-scaffold24555-snap-gene-0.4, maker-scaffold24566-snap-gene-0.3, maker-scaffold24584-snap-gene-0.3, maker-scaffold24632-snap-gene-0.3, maker-scaffold24658-augustus-gene-0.3, maker-scaffold24669-snap-gene-0.5, maker-scaffold24754-augustus-gene-0.1, maker-scaffold24755-augustus-gene-0.4, maker-scaffold24813-snap-gene-0.3, maker-scaffold24816-augustus-gene-0.1, maker-scaffold24846-augustus-gene-0.0, maker-scaffold24847-augustus-gene-0.2, maker-scaffold24892-snap-gene-0.2, maker-scaffold24947-augustus-gene-0.4, maker-scaffold24967-augustus-gene-0.2, maker-scaffold25011-snap-gene-0.3, maker-scaffold25073-augustus-gene-0.2, maker-scaffold25095-snap-gene-0.4, maker-scaffold25101-snap-gene-0.3, maker-scaffold25211-augustus-gene-0.0, maker-scaffold25212-snap-gene-0.4, maker-scaffold25229-snap-gene-0.4, maker-scaffold25241-augustus-gene-0.3, maker-scaffold25293-snap-gene-0.4, maker-scaffold25302-augustus-gene-0.2,
maker-scaffold25380-snap-gene-0.3, maker-scaffold25388-snap-gene-0.4, maker-scaffold25399-snap-gene-0.2, maker-scaffold25410-augustus-gene-0.3, maker-scaffold25494-snap-gene-0.3, maker-scaffold25537-snap-gene-0.3, maker-scaffold25550-snap-gene-0.2, maker-scaffold25552-augustus-gene-0.2, maker-scaffold25577-snap-gene-0.4, maker-scaffold25603-snap-gene-0.8, maker-scaffold25617-snap-gene-0.4, maker-scaffold25706-augustus-gene-0.2, maker-scaffold25738-augustus-gene-0.2, maker-scaffold25740-snap-gene-0.2, maker-scaffold25747-augustus-gene-0.2, maker-scaffold25766-augustus-gene-0.4, maker-scaffold25771-augustus-gene-0.4, maker-scaffold25814-snap-gene-0.2, maker-scaffold25876-augustus-gene-0.3, maker-scaffold25902-snap-gene-0.5, maker-scaffold25948-snap-gene-0.4, maker-scaffold25972-snap-gene-0.5, maker-scaffold26054-augustus-gene-0.3, maker-scaffold26112-snap-gene-0.4, maker-scaffold26130-augustus-gene-0.2,
maker-scaffold26136-augustus-gene-0.4, maker-scaffold26165-snap-gene-0.3, maker-scaffold26179-augustus-gene-0.0, maker-scaffold26188-snap-gene-0.3, maker-scaffold26232-augustus-gene-0.2, maker-scaffold26290-augustus-gene-0.2, maker-scaffold26321-snap-gene-0.6, maker-scaffold26330-augustus-gene-0.1, maker-scaffold26363-snap-gene-0.3, maker-scaffold26392-snap-gene-0.3, maker-scaffold26394-augustus-gene-0.3, maker-scaffold26399-augustus-gene-0.2, maker-scaffold26412-snap-gene-0.5, maker-scaffold26443-augustus-gene-0.2, maker-scaffold26478-snap-gene-0.9, maker-scaffold26505-snap-gene-0.3, maker-scaffold26506-snap-gene-0.5, maker-scaffold26507-snap-gene-0.2, maker-scaffold26528-snap-gene-0.6, maker-scaffold26558-snap-gene-0.3, maker-scaffold26623-snap-gene-0.4, maker-scaffold26655-snap-gene-0.1, maker-scaffold26682-augustus-gene-0.1, maker-scaffold26686-augustus-gene-0.2, maker-scaffold26698-augustus-gene-0.2,
maker-scaffold26744-snap-gene-0.3, maker-scaffold26799-augustus-gene-0.0, maker-scaffold26821-augustus-gene-0.1, maker-scaffold26874-augustus-gene-0.2, maker-scaffold26975-augustus-gene-0.2, maker-scaffold27095-snap-gene-0.3, maker-scaffold27184-snap-gene-0.2, maker-scaffold27201-snap-gene-0.3, maker-scaffold27245-snap-gene-0.3, maker-scaffold27269-snap-gene-0.3, maker-scaffold27319-augustus-gene-0.4, maker-scaffold27345-augustus-gene-0.4, maker-scaffold27374-augustus-gene-0.2, maker-scaffold27394-augustus-gene-0.4, maker-scaffold27394-snap-gene-0.5, maker-scaffold27402-augustus-gene-0.4, maker-scaffold27464-snap-gene-0.3, maker-scaffold27485-augustus-gene-0.4, maker-scaffold27515-augustus-gene-0.0, maker-scaffold27543-augustus-gene-0.2, maker-scaffold27571-snap-gene-0.5, maker-scaffold27594-snap-gene-0.4, maker-scaffold27600-augustus-gene-0.4, maker-scaffold27607-snap-gene-0.3, maker-scaffold27645-snap-gene-0.6,
maker-scaffold27670-snap-gene-0.4, maker-scaffold27676-snap-gene-0.3, maker-scaffold27688-snap-gene-0.3, maker-scaffold27735-snap-gene-0.3, maker-scaffold27772-augustus-gene-0.0, maker-scaffold27775-augustus-gene-0.2, maker-scaffold27809-augustus-gene-0.3, maker-scaffold27899-snap-gene-0.3, maker-scaffold28028-augustus-gene-0.2, maker-scaffold28069-augustus-gene-0.2, maker-scaffold28081-snap-gene-0.3, maker-scaffold28091-snap-gene-0.4, maker-scaffold28118-augustus-gene-0.4, maker-scaffold28177-snap-gene-0.1, maker-scaffold28206-augustus-gene-0.2, maker-scaffold28270-augustus-gene-0.2, maker-scaffold28339-snap-gene-0.3, maker-scaffold28341-snap-gene-0.4, maker-scaffold28358-augustus-gene-0.0, maker-scaffold28375-augustus-gene-0.4, maker-scaffold28396-snap-gene-0.2, maker-scaffold28409-snap-gene-0.5, maker-scaffold28434-snap-gene-0.6, maker-scaffold28713-snap-gene-0.2, maker-scaffold28935-snap-gene-0.5
